Organism: Panicum hallii
Source: MapMan bin assignment (PLAZA 5.0)

Genes assigned to this bin (1):
- Pahal.3G340500

MapMan bin: Redox homeostasis > enzymatic reactive oxygen scavenging > superoxide dismutase activities > manganese superoxide dismutase (MSD)
Identifier: 10.2.1.2
Parent bin: Redox homeostasis > enzymatic reactive oxygen scavenging > superoxide dismutase activities
